AGORA2 Bifidobacterium coryneforme Bma6: Inositol phosphate metabolism
Organism: Bifidobacterium coryneforme Bma6
4 reactions and 2 genes.

reaction | equation | compartment | EC | gene rule | PMID
Myo-inositol-1-phosphate isomerase | 1D-myo-inositol 1-phosphate(2-) <=> D-Glucose 6-phosphate | cytosol | 5.5.1.4 | Bifidobacterium_coryneforme_Bma6__.RAST.CDS.1312 | -
Myo-Inositol 1-Phosphatase | H2O + 1D-myo-inositol 1-phosphate(2-) => myo-inositol + phosphate | cytosol | 3.1.3.25 | Bifidobacterium_coryneforme_Bma6__.RAST.CDS.938 | -
Myo-Inositol 3-Phosphatase | H2O + 1D-myo-inositol 3-phosphate(2-) => myo-inositol + phosphate | cytosol | 3.1.3.25 | Bifidobacterium_coryneforme_Bma6__.RAST.CDS.938 | -
Myo-Inositol 4-Phosphatase | H2O + 1D-myo-inositol 4-phosphate(2-) => myo-inositol + phosphate | cytosol | 3.1.3.25 | Bifidobacterium_coryneforme_Bma6__.RAST.CDS.938 | -

Genes: Bifidobacterium_coryneforme_Bma6__.RAST.CDS.1312, Bifidobacterium_coryneforme_Bma6__.RAST.CDS.938